Urea degradation in Aspergillus eucalypticola CBS 122712

Class: Nitrogen metabolism. Proteins placed by automatic annotation (unreviewed entries).

Sub-pathway: CO(2) and NH(3) from urea (urease route)
Step 1 of 1: urease (EC 3.5.1.5). Genes: BO83DRAFT_351476 (A0A317WFU7)
  urea + 2 H2O + H(+) = hydrogencarbonate + 2 NH4(+) [RHEA:20557]
